MapMan bin: Carbohydrate metabolism > mannose metabolism > aldose 6-phosphate reductase
Species: Solanum lycopersicum
Database: MapMan bin assignment (PLAZA 5.0)
Identifier: 3.6.3
Parent bin: Carbohydrate metabolism > mannose metabolism

Genes assigned to this bin (1):
- LOC101248625 (NADP-dependent D-sorbitol-6-phosphate dehydrogenase)
